A KEGG organism pathway
Organism: Nocardia seriolae (Prokaryotes > Bacteria > Actinomycetota > Nocardia)
Projected from a reference pathway through KEGG orthologs, so not all of it need apply to this organism.

Genes:
- NS506_00393: DNA-(apurinic or apyrimidinic site) lyase [K10773; EC 3.2.2.-, 4.2.99.18]
- NS506_06545: Uracil-DNA glycosylase [K03648; EC 3.2.2.27]
- mutY (NS506_01221): A/G-specific adenine glycosylase [K03575; EC 3.2.2.31]
- NS506_05688: DNA-3-methyladenine glycosylase II [K03652; EC 3.2.2.21]
- mutM (NS506_01477): DNA-formamidopyrimidine glycosylase [K10563; EC 3.2.2.23, 4.2.99.18]
- NS506_06501: DNA-formamidopyrimidine glycosylase [K10563; EC 3.2.2.23, 4.2.99.18]
- NS506_07314: Endonuclease 8 [K05522; EC 3.2.2.-, 4.2.99.18]
- NS506_06926: Endonuclease 8 [K05522; EC 3.2.2.-, 4.2.99.18]
- NS506_01852: DNA-3-methyladenine glycosylase II [K13529; EC 3.2.2.21]
- NS506_01938: DNA-3-methyladenine glycosylase I [K01246; EC 3.2.2.20]
- NS506_04656: G/U mismatch-specific DNA glycosylase [K03649; EC 3.2.2.28]
- NS506_01591: uncharacterized protein [K21929; EC 3.2.2.27]
- xthA (NS506_00303): Exodeoxyribonuclease III [K01142; EC 3.1.11.2]
- NS506_07378: Exodeoxyribonuclease III [K01142; EC 3.1.11.2]
- NS506_02035: Deoxyribonuclease IV [K01151; EC 3.1.21.2]
- dpo1 (NS506_03569): DNA-directed DNA polymerase [K02335; EC 2.7.7.7]
- NS506_06637: DNA ligase (NAD(+)) [K01972; EC 6.5.1.2]
- ligA (NS506_02278): DNA ligase (NAD(+)) [K01972; EC 6.5.1.2]

Name of this pathway: Base excision repair - Nocardia seriolae
KEGG pathway nsr03410
Class: Genetic Information Processing > Replication and repair

Base excision repair (BER) is the predominant DNA damage repair pathway for the processing of small base lesions, derived from oxidation and alkylation damages. BER is normally defined as DNA repair initiated by lesion-specific DNA glycosylases and completed by either of the two sub-pathways: short-patch BER where only one nucleotide is replaced and long-patch BER where 2-13 nucleotides are replaced. Each sub-pathway of BER relies on the formation of protein complexes that assemble at the site of the DNA lesion and facilitate repair in a coordinated fashion. This process of complex formation appears to provide an increase in specificity and efficiency to the BER pathway, thereby facilitating the maintenance of genome integrity by preventing the accumulation of highly toxic repair intermediates.
